A KEGG organism pathway
Organism: Acinetobacter vivianii (Prokaryotes > Bacteria > other Gammaproteobacteria > Acinetobacter)
Genes are placed on KEGG's reference pathway by orthology. The organism may not use every step.

## Genes
  LF296_16310: RNA pyrophosphohydrolase [K08311; EC 3.6.1.-]
  LF296_16360: Rne/Rng family ribonuclease [K08300; EC 3.1.26.12]
  rhlB (LF296_09860): ATP-dependent RNA helicase RhlB [K03732; EC 5.6.2.7]
  eno (LF296_09320): phosphopyruvate hydratase [K01689; EC 4.2.1.11]
  pnp (LF296_16595): polyribonucleotide nucleotidyltransferase [K00962; EC 2.7.7.8]
  rnr (LF296_02240): ribonuclease R [K12573; EC 3.1.13.1]
  rho (LF296_03475): transcription termination factor Rho [K03628]
  dnaK (LF296_18330): molecular chaperone DnaK [K04043]
  groL (LF296_13965): chaperonin GroEL [K04077; EC 5.6.1.7]
  hfq (LF296_06595): RNA chaperone Hfq [K03666]
  ppk1 (LF296_07825): polyphosphate kinase 1 [K00937; EC 2.7.4.1]
  ppk1 (LF296_13825): polyphosphate kinase 1 [K00937; EC 2.7.4.1]
  pcnB (LF296_03350): polynucleotide adenylyltransferase PcnB [K00970; EC 2.7.7.19]

The pathway described above: RNA degradation - Acinetobacter vivianii
KEGG pathway aviv03018
Class: Genetic Information Processing > Folding, sorting and degradation
